# Aldosterone synthesis and secretion - Peromyscus leucopus (white-footed mouse)
KEGG pathway pleu04925
Organism: Peromyscus leucopus (white-footed mouse) (Eukaryotes > Animals > Mammals > Rodents)
Derived from the reference map by orthology, which does not show that the pathway is active here.
Class: Organismal Systems > Endocrine system

Aldosterone is a steroid hormone synthesized in and secreted from the outer layer of the adrenal cortex, the zona glomerulosa. Aldosterone plays an important role in the regulation of systemic blood pressure through the absorption of sodium and water. Angiotensin II (Ang II), potassium (K+) and adrenocorticotropin (ACTH) are the main extracellular stimuli which regulate aldosterone secretion. These physiological agonists all converge on two major intracellular signaling pathways: calcium (Ca2+) mobilization and an increase in cAMP production. The increase in cytosolic calcium levels activates calcium/calmodulin- dependent protein kinases (CaMK), and the increased cAMP levels stimulate the activity of cAMP-dependent protein kinase, or protein kinase A (PKA). The activated CaMK, and possibly PKA, activates transcription factors (NURR1 and NGF1B, CREB) to induce StAR and CYP11B2 expression, the early and late rate- limiting steps in aldosterone biosynthesis, respectively, thereby stimulating aldosterone secretion.

## Interactions and regulation (reference wiring, genes placed by orthology)
Key: -> activation, -| inhibition, => induced expression, =| repressed expression, --- binding, -+- dissociation, ..> indirect effect, -/- lost interaction, ... state change.
Agt -> Agtr1/114701075 [AGTR1]
Agtr1/114701075 [AGTR1] -> Gna11/114696911 [GNAQ]
Gna11/114696911 [GNAQ] -> Plcb3 group (Plcb3, Plcb4, Plcb1, Plcb2)
Plcb3 group -> D-myo-Inositol 1,4,5-trisphosphate; Diacylglycerol
Plcb3 group -| Kcnk3/Kcnk9 (indirect effect)
D-myo-Inositol 1,4,5-trisphosphate -> Itpr1/Itpr2/Itpr3
Diacylglycerol -> Prkca group (Prkca, Prkcb, Prkcg, Prkce)
Prkca group ..> Prkd2 group (Prkd2, Prkd1, 114683572 [PKD], 114695785 [PKD]) (phosphorylation)
Prkd2 group -> the complex of Atf1 + Creb1 group (Creb1, Atf2, Atf4, Creb3l3, Creb3l2, Creb3l1, Creb3, Creb3l4, Creb5, Atf6b, 114687991 [ATF4]) (phosphorylation)
Calcium cation -> Calm3 group (Calm3, Calml4, Calm1, Calml6, Calml3, Calm2, 114708768 [CALM])
Calm3 group -> Camk1 group (Camk1, Camk1g, Camk1d, Camk2d, Camk2b, Camk2g, Camk2a, Camk4)
Camk1 group -> the complex of Atf1 + Creb1 group (phosphorylation)
Nr4a2 => Star
Nr4a1 => Star
Creb1 group => Star
Pomc is linked to Mc2r (relation type not given)
Mc2r -> 114682025 [GNAS]/114682029 [GNAS]
114682025 [GNAS]/114682029 [GNAS] -> Adcy1 group (Adcy1, Adcy2, Adcy3, Adcy4, Adcy5, Adcy6, Adcy7, Adcy8, Adcy9)
Adcy1 group -> 3',5'-Cyclic AMP
3',5'-Cyclic AMP -> Prkaca/Prkacb
Prkaca/Prkacb -> the complex of Atf1 + Creb1 group (phosphorylation)
Nppa -> Npr1
Npr1 -> 3',5'-Cyclic GMP
3',5'-Cyclic GMP -> Pde2a

## Genes
Plcb3 (114680674): LOW QUALITY PROTEIN: 1-phosphatidylinositol 4,5-bisphosphate phosphodiesterase beta-3 [K05858; EC 3.1.4.11]
Cacna1h (114681218): voltage-dependent T-type calcium channel subunit alpha-1H isoform X2 [K04855]
Star (114681359): steroidogenic acute regulatory protein, mitochondrial [K16931]
Calm3 (114681418): calmodulin-3 [K02183]
Prkd2 (114681434): serine/threonine-protein kinase D2 [K06070; EC 2.7.11.13]
114682025: neuroendocrine secretory protein 55-like [K04632]
114682029: guanine nucleotide-binding protein G(s) subunit alpha isoform X1 [K04632]
Camk2d (114682227): calcium/calmodulin-dependent protein kinase type II subunit delta isoform X1 [K04515; EC 2.7.11.17]
Cacna1s (114683299): LOW QUALITY PROTEIN: voltage-dependent L-type calcium channel subunit alpha-1S [K04857]
114683572: protein kinase D [K06070; EC 2.7.11.13]
Prkaca (114684152): cAMP-dependent protein kinase catalytic subunit alpha isoform X1 [K04345; EC 2.7.11.11]
Atp1a3 (114685348): sodium/potassium-transporting ATPase subunit alpha-3 isoform X1 [K01539; EC 7.2.2.13]
Lipe (114685349): hormone-sensitive lipase isoform X3 [K07188; EC 3.1.1.79]
Cacna1d (114686204): voltage-dependent L-type calcium channel subunit alpha-1D isoform X1 [K04851]
Agtr1 (114686251): type-1 angiotensin II receptor [K04166]
Prkcg (114687523): protein kinase C gamma type [K19663; EC 2.7.11.13]
114687991: cyclic AMP-dependent transcription factor ATF-4 [K04374]
Creb3l3 (114688126): cyclic AMP-responsive element-binding protein 3-like protein 3 isoform X1 [K09048]
Gna11 (114688160): guanine nucleotide-binding protein subunit alpha-11 [K04635]
114688199: 3beta-hydroxy-Delta5-steroid dehydrogenase / steroid Delta-isomerase [K00070; EC 1.1.1.145, 5.3.3.1]
114688619: 3beta-hydroxy-Delta5-steroid dehydrogenase / steroid Delta-isomerase [K00070; EC 1.1.1.145, 5.3.3.1]
114688620: 3beta-hydroxy-Delta5-steroid dehydrogenase / steroid Delta-isomerase [K00070; EC 1.1.1.145, 5.3.3.1]
114688621: 3beta-hydroxy-Delta5-steroid dehydrogenase / steroid Delta-isomerase [K00070; EC 1.1.1.145, 5.3.3.1]
114688750: 3beta-hydroxy-Delta5-steroid dehydrogenase / steroid Delta-isomerase [K00070; EC 1.1.1.145, 5.3.3.1]
114688751: 3beta-hydroxy-Delta5-steroid dehydrogenase / steroid Delta-isomerase [K00070; EC 1.1.1.145, 5.3.3.1]
114688752: 3beta-hydroxy-Delta5-steroid dehydrogenase / steroid Delta-isomerase [K00070; EC 1.1.1.145, 5.3.3.1]
Camk1 (114689600): calcium/calmodulin-dependent protein kinase type 1 [K08794; EC 2.7.11.17]
Atp2b2 (114689622): plasma membrane calcium-transporting ATPase 2 isoform X1 [K05850; EC 7.2.2.10]
Creb5 (114689726): cyclic AMP-responsive element-binding protein 5 isoform X1 [K09047]
Atp1b1 (114689941): sodium/potassium-transporting ATPase subunit beta-1 [K01540]
Mc2r (114690210): LOW QUALITY PROTEIN: adrenocorticotropic hormone receptor [K04200]
114690350: cholesterol monooxygenase (side-chain-cleaving) [K00498; EC 1.14.15.6]
Prkca (114690439): protein kinase C alpha type [K02677; EC 2.7.11.13]
Atp1a2 (114690690): sodium/potassium-transporting ATPase subunit alpha-2 [K01539; EC 7.2.2.13]
114690694: sodium/potassium-transporting ATPase subunit alpha-4 [K01539; EC 7.2.2.13]
Atp1b3 (114690974): sodium/potassium-transporting ATPase subunit beta-3 [K01540]
Creb3l2 (114691010): cyclic AMP-responsive element-binding protein 3-like protein 2 [K09048]
Camk4 (114691636): calcium/calmodulin-dependent protein kinase type IV isoform X2 [K05869; EC 2.7.11.17]
Calml4 (114691640): calmodulin-like protein 4 isoform X2 [K02183]
Itpr1 (114691978): inositol 1,4,5-trisphosphate receptor type 1 isoform X1 [K04958]
Prkcb (114692203): protein kinase C beta type isoform X1 [K19662; EC 2.7.11.13]
Cacna1g (114692885): voltage-dependent T-type calcium channel subunit alpha-1G isoform X1 [K04854]
Atp1b2 (114693172): sodium/potassium-transporting ATPase subunit beta-2 [K01540]
Adcy1 (114693962): adenylate cyclase type 1 [K08041; EC 4.6.1.1]
Camk2b (114693978): calcium/calmodulin-dependent protein kinase type II subunit beta isoform X7 [K04515; EC 2.7.11.17]
Atf4 (114694285): cyclic AMP-dependent transcription factor ATF-4 [K04374]
Cacna1i (114694287): voltage-dependent T-type calcium channel subunit alpha-1I isoform X3 [K04856]
Ldlr (114695236): low-density lipoprotein receptor [K12473]
114695785: protein kinase D [K06070; EC 2.7.11.13]
Adcy2 (114696121): adenylate cyclase type 2 isoform X1 [K08042; EC 4.6.1.1]
Nr4a2 (114696431): nuclear receptor subfamily 4 group A member 2 isoform X1 [K08558]
Kcnk3 (114696574): potassium channel subfamily K member 3 [K04914]
Nr4a1 (114696655): nuclear receptor subfamily 4 group A member 1 [K04465]
Atf1 (114696675): cyclic AMP-dependent transcription factor ATF-1 isoform X1 [K09053]
114696911: guanine nucleotide-binding protein G(q) subunit alpha [K04634]
Adcy3 (114697107): adenylate cyclase type 3 isoform X1 [K08043; EC 4.6.1.1]
Pomc (114697442): pro-opiomelanocortin [K05228]
Adcy8 (114697724): adenylate cyclase type 8 isoform X1 [K08048; EC 4.6.1.1]
Atp2b4 (114698097): LOW QUALITY PROTEIN: plasma membrane calcium-transporting ATPase 4 [K05850; EC 7.2.2.10]
Prkacb (114698264): cAMP-dependent protein kinase catalytic subunit beta isoform X1 [K04345; EC 2.7.11.11]
114698547: 3beta-hydroxy-Delta5-steroid dehydrogenase / steroid Delta-isomerase [K00070; EC 1.1.1.145, 5.3.3.1]
Atp1a1 (114698572): sodium/potassium-transporting ATPase subunit alpha-1 [K01539; EC 7.2.2.13]
Pde2a (114698742): LOW QUALITY PROTEIN: cGMP-dependent 3',5'-cyclic phosphodiesterase [K18283; EC 3.1.4.17]
Creb3l1 (114699702): cyclic AMP-responsive element-binding protein 3-like protein 1 [K09048]
Kcnj5 (114699783): G protein-activated inward rectifier potassium channel 4 [K04999]
Camk2g (114700207): calcium/calmodulin-dependent protein kinase type II subunit gamma isoform X1 [K04515; EC 2.7.11.17]
Cacna1c (114700762): voltage-dependent L-type calcium channel subunit alpha-1C isoform X8 [K04850]
Atf2 (114700827): cyclic AMP-dependent transcription factor ATF-2 isoform X1 [K04450]
114701075: angiotensin II receptor type 1 [K04166]
Atp2b1 (114701199): plasma membrane calcium-transporting ATPase 1 isoform X1 [K05850; EC 7.2.2.10]
Cacna1f (114701281): voltage-dependent L-type calcium channel subunit alpha-1F [K04853]
114702318: P-type Ca2+ transporter type 2B [K05850; EC 7.2.2.10]
Camk1g (114702392): LOW QUALITY PROTEIN: calcium/calmodulin-dependent protein kinase type 1G [K08794; EC 2.7.11.17]
Creb3 (114703207): cyclic AMP-responsive element-binding protein 3 [K09048]
Dagla (114703432): diacylglycerol lipase-alpha [K13806; EC 3.1.1.116]
Plcb4 (114703666): 1-phosphatidylinositol 4,5-bisphosphate phosphodiesterase beta-4 isoform X2 [K05858; EC 3.1.4.11]
Plcb1 (114703672): 1-phosphatidylinositol 4,5-bisphosphate phosphodiesterase beta-1 isoform X1 [K05858; EC 3.1.4.11]
Prkd1 (114704466): serine/threonine-protein kinase D1 isoform X1 [K06070; EC 2.7.11.13]
Orai1 (114704549): calcium release-activated calcium channel protein 1 isoform X1 [K16056]
Kcnk9 (114704655): potassium channel subfamily K member 9 [K04919]
Adcy5 (114704841): LOW QUALITY PROTEIN: adenylate cyclase type 5 [K08045; EC 4.6.1.1]
Calm1 (114705020): calmodulin-1 [K02183]
Creb1 (114705057): cyclic AMP-responsive element-binding protein 1 isoform X1 [K05870]
Atf6b (114705847): cyclic AMP-dependent transcription factor ATF-6 beta isoform X1 [K09049]
114705894: steroid 21-monooxygenase [K00513; EC 1.14.14.16]
Plcb2 (114705921): 1-phosphatidylinositol 4,5-bisphosphate phosphodiesterase beta-2 [K05858; EC 3.1.4.11]
Itpr3 (114706123): inositol 1,4,5-trisphosphate receptor type 3 [K04960]
Atp2b3 (114706243): plasma membrane calcium-transporting ATPase 3 isoform X2 [K05850; EC 7.2.2.10]
Agt (114707150): angiotensinogen [K09821]
Camk2a (114707396): LOW QUALITY PROTEIN: calcium/calmodulin-dependent protein kinase type II subunit alpha [K04515; EC 2.7.11.17]
Daglb (114707579): LOW QUALITY PROTEIN: diacylglycerol lipase-beta [K13806; EC 3.1.1.116]
Creb3l4 (114707907): cyclic AMP-responsive element-binding protein 3-like protein 4 [K09048]
Npr1 (114707921): LOW QUALITY PROTEIN: atrial natriuretic peptide receptor 1 [K12323; EC 4.6.1.2]
Calml6 (114708260): LOW QUALITY PROTEIN: calmodulin-like protein 6 [K02183]
Itpr2 (114708393): inositol 1,4,5-trisphosphate receptor type 2 isoform X1 [K04959]
Camk1d (114708480): calcium/calmodulin-dependent protein kinase type 1D isoform X1 [K08794; EC 2.7.11.17]
Adcy7 (114708501): LOW QUALITY PROTEIN: adenylate cyclase type 7 [K08047; EC 4.6.1.1]
Adcy6 (114708522): adenylate cyclase type 6 isoform X1 [K08046; EC 4.6.1.1]
Adcy4 (114708701): adenylate cyclase type 4 [K08044; EC 4.6.1.1]
114708768: calmodulin-4-like [K02183]
Calml3 (114708779): calmodulin-like protein 3 [K02183]
Prkce (114709090): protein kinase C epsilon type isoform X1 [K18050; EC 2.7.11.13]
Calm2 (114709209): calmodulin-2 [K02183]
Nppa (114709654): natriuretic peptides A [K12334]
Atp1b4 (114709764): protein ATP1B4 isoform X1 [K01540]
Scarb1 (114710198): scavenger receptor class B member 1 isoform X1 [K13885]
Adcy9 (114710615): adenylate cyclase type 9 isoform X1 [K08049; EC 4.6.1.1]

## Compounds on the reference map, across all species
NAD+; NADH; NADPH; NADP+; AMP; Calcium cation; Diacylglycerol; Cholesterol; Arachidonate; Potassium cation; Progesterone; 3',5'-Cyclic AMP; 3',5'-Cyclic GMP; 18-Hydroxycorticosterone; D-myo-Inositol 1,4,5-trisphosphate; Sodium cation; Aldosterone; Pregnenolone; Corticosterone; 11-Deoxycorticosterone; 12(S)-HETE; 12(R)-HETE

## Related pathways
Steroid hormone biosynthesis; Arachidonic acid metabolism; Calcium signaling pathway; cGMP-PKG signaling pathway; cAMP signaling pathway; Renin-angiotensin system; Aldosterone-regulated sodium reabsorption
